Organism: Variimorphobacter saccharofermentans. Proteins placed by automatic annotation (unreviewed entries).

Sub-pathway: UMP from uracil
Step 1 of 1: uracil phosphoribosyltransferase (EC 2.4.2.9). Genes: upp (H0486_13445, A0A839K3C2)
  UMP + diphosphate = 5-phospho-alpha-D-ribose 1-diphosphate + uracil [RHEA:13017]

Sub-pathway: UMP from uridine
Step 1 of 1: uridine/cytidine kinase (EC 2.7.1.48). Genes: udk (H0486_16330, A0A839K5W1)
  cytidine + ATP = CMP + ADP + H(+) [RHEA:24674]
  uridine + ATP = UMP + ADP + H(+) [RHEA:16825]

Pathway: UMP biosynthesis via salvage pathway (pyrimidine metabolism) in Variimorphobacter saccharofermentans.
